Isopentenyl diphosphate biosynthesis via mevalonate pathway in Weissella halotolerans DSM 20190

Class: Isoprenoid biosynthesis. Proteins placed by automatic annotation (unreviewed entries).

Other members. Genes: IV68_GL000385 (A0A0R2G194), IV68_GL000387 (A0A0R2GA42)
